# Pyruvate metabolism - Microbacterium foliorum
KEGG pathway mfol00620
Organism: Microbacterium foliorum (Prokaryotes > Bacteria > Actinomycetota > Microbacterium)
Projected from a reference pathway through KEGG orthologs, so not all of it need apply to this organism.
Class: Metabolism > Carbohydrate metabolism

[Pyruvate oxidation, pyruvate => acetyl-CoA (module M00307, complete in this genome)]
(1) Pyruvate + Thiamin diphosphate => 2-(alpha-Hydroxyethyl)thiamine diphosphate. Pyruvate + Thiamin diphosphate <=> 2-(alpha-Hydroxyethyl)thiamine diphosphate + CO2 (R00014, EC 1.2.4.1). Catalysed by pyruvate dehydrogenase E1 component: aceE (DXT68_09355).
(2) 2-(alpha-Hydroxyethyl)thiamine diphosphate + Enzyme N6-(lipoyl)lysine <=> [Dihydrolipoyllysine-residue acetyltransferase] S-acetyldihydrolipoyllysine + Thiamin diphosphate (R03270, EC 1.2.4.1). Catalysed by pyruvate dehydrogenase E1 component: aceE.
(3) [Dihydrolipoyllysine-residue acetyltransferase] S-acetyldihydrolipoyllysine <=> Acetyl-CoA + Enzyme N6-(dihydrolipoyl)lysine. Acetyl-CoA + Enzyme N6-(dihydrolipoyl)lysine <=> CoA + [Dihydrolipoyllysine-residue acetyltransferase] S-acetyldihydrolipoyllysine (R02569, EC 2.3.1.12). Catalysed by pyruvate dehydrogenase E2 component (dihydrolipoyllysine-residue acetyltransferase): sucB (DXT68_08925).
Alternative to steps 1-3: Pyruvate => Acetyl-CoA. Pyruvate + CoA + NAD+ <=> Acetyl-CoA + CO2 + NADH + H+ (R00209, EC 1.2.1.104). Catalysed by pyruvate dehydrogenase E1 component: aceE; dihydrolipoyl dehydrogenase: lpdA (DXT68_10640), lpdA (DXT68_08920); pyruvate dehydrogenase E2 component (dihydrolipoyllysine-residue acetyltransferase): sucB.
(4) Enzyme N6-(dihydrolipoyl)lysine <=> Enzyme N6-(lipoyl)lysine. Enzyme N6-(dihydrolipoyl)lysine + NAD+ <=> Enzyme N6-(lipoyl)lysine + NADH + H+ (R07618, EC 1.8.1.4). Catalysed by dihydrolipoyl dehydrogenase: lpdA.

[Phosphate acetyltransferase-acetate kinase pathway, acetyl-CoA => acetate (module M00579, complete in this genome)]
(1) Acetyl-CoA <=> Acetyl phosphate. Acetyl-CoA + Orthophosphate <=> CoA + Acetyl phosphate (R00230, EC 2.3.1.8). Catalysed by phosphate acetyltransferase: DXT68_12755.
(2) Acetyl phosphate <=> Acetate. ATP + Acetate <=> ADP + Acetyl phosphate (R00315, EC 2.7.2.1). Catalysed by acetate kinase: DXT68_12750.

[CAM (Crassulacean acid metabolism), dark (module M00168, complete in this genome)]
(1) Phosphoenolpyruvate + CO2 => Oxaloacetate. Orthophosphate + Oxaloacetate <=> H2O + Phosphoenolpyruvate + CO2 (R00345, EC 4.1.1.31). Catalysed by phosphoenolpyruvate carboxylase: DXT68_05225.
(2) Oxaloacetate <=> (S)-Malate. (S)-Malate + NAD+ <=> Oxaloacetate + NADH + H+ (R00342, EC 1.1.1.37). Catalysed by malate dehydrogenase: DXT68_02615.

[Further reactions]
Phosphoenolpyruvate => Pyruvate. ATP + Pyruvate <=> ADP + Phosphoenolpyruvate (R00200, EC 2.7.1.40). Catalysed by pyruvate kinase: pyk (DXT68_08310).
Acetate <=> Acetyl adenylate. ATP + Acetate <=> Diphosphate + Acetyl adenylate (R00316, EC 6.2.1.1). Catalysed by acetyl-CoA synthetase: acs (DXT68_10340), DXT68_16295, acs (DXT68_12655).
Acetyl adenylate <=> Acetyl-CoA. Acetyl adenylate + CoA <=> AMP + Acetyl-CoA (R00236, EC 6.2.1.1). Catalysed by acetyl-CoA synthetase: acs, DXT68_16295.
Acetyl-CoA => Acetoacetyl-CoA. 2 Acetyl-CoA <=> CoA + Acetoacetyl-CoA (R00238, EC 2.3.1.9). Catalysed by acetyl-CoA C-acetyltransferase: DXT68_07210.
Acetyl-CoA => (S)-Malate. (S)-Malate + CoA <=> Acetyl-CoA + H2O + Glyoxylate (R00472, EC 2.3.3.9). Catalysed by malate synthase: DXT68_13025.
Pyruvate => Oxaloacetate. ATP + Pyruvate + HCO3- <=> ADP + Orthophosphate + Oxaloacetate (R00344, EC 6.4.1.1). Catalysed by pyruvate carboxylase: DXT68_10610.
Pyruvate => Acetate. Pyruvate + Ubiquinone + H2O <=> Acetate + Ubiquinol + CO2 (R03145, EC 1.2.5.1). Catalysed by pyruvate dehydrogenase (quinone): DXT68_12960.
Acetyl-CoA => Malonyl-CoA. ATP + Acetyl-CoA + HCO3- <=> ADP + Orthophosphate + Malonyl-CoA (R00742, EC 6.4.1.2). Catalysed by acetyl-CoA/propionyl-CoA/long-chain acyl-CoA carboxylase, biotin carboxylase, biotin carboxyl carrier protein: DXT68_11375.
Acetyl-CoA => alpha-Isopropylmalate. alpha-Isopropylmalate + CoA <=> Acetyl-CoA + 3-Methyl-2-oxobutanoic acid + H2O (R01213, EC 2.3.3.13). Catalysed by 2-isopropylmalate synthase: leuA (DXT68_09700), DXT68_12255.
Phosphoenolpyruvate => Pyruvate. Nucleoside triphosphate + Pyruvate <=> NDP + Phosphoenolpyruvate (R02320, EC 2.7.1.40). Catalysed by pyruvate kinase: pyk.
Oxaloacetate <=> Phosphoenolpyruvate. GTP + Oxaloacetate <=> GDP + Phosphoenolpyruvate + CO2 (R00431, EC 4.1.1.32). Catalysed by phosphoenolpyruvate carboxykinase (GTP): DXT68_05105.
Oxaloacetate <=> Phosphoenolpyruvate. ITP + Oxaloacetate <=> IDP + Phosphoenolpyruvate + CO2 (R00726, EC 4.1.1.32). Catalysed by phosphoenolpyruvate carboxykinase (GTP): DXT68_05105.
(S)-Malate <=> Fumarate. (S)-Malate <=> Fumarate + H2O (R01082, EC 4.2.1.2). Catalysed by fumarate hydratase, class II: DXT68_05410.
(S)-Malate <=> Oxaloacetate. (S)-Malate + FAD <=> Oxaloacetate + FADH2 (R01257, EC 1.1.5.4). Catalysed by malate dehydrogenase (quinone): DXT68_12710.
(S)-Lactate => Pyruvate. (S)-Lactate + 2 Ferricytochrome c <=> Pyruvate + 2 Ferrocytochrome c + 2 H+ (R00196, EC 1.1.2.3). Catalysed by L-lactate dehydrogenase (cytochrome): DXT68_12695.
(S)-Lactate <=> Pyruvate. (S)-Lactate + NAD+ <=> Pyruvate + NADH + H+ (R00703, EC 1.1.1.27). Catalysed by L-lactate dehydrogenase: DXT68_04525.
Ethanol <=> Acetaldehyde. Ethanol + NADP+ <=> Acetaldehyde + NADPH + H+ (R00746, EC 1.1.1.2). Catalysed by alcohol dehydrogenase (NADP+): DXT68_02430.
Acetaldehyde <=> Acetate. Acetaldehyde + NAD+ + H2O <=> Acetate + NADH + H+ (R00710, EC 1.2.1.3). Catalysed by aldehyde dehydrogenase (NAD+): DXT68_10170.
Acetaldehyde <=> Acetate. Acetaldehyde + NADP+ + H2O <=> Acetate + NADPH + H+ (R00711, EC 1.2.1.-). Catalysed by aldehyde dehydrogenase: DXT68_16715.

[Modules complete in this genome]
Phosphate acetyltransferase-acetate kinase pathway, acetyl-CoA => acetate (M00579)
CAM (Crassulacean acid metabolism), dark (M00168)
Pyruvate oxidation, pyruvate => acetyl-CoA (M00307)
